Butirosin and neomycin biosynthesis in Babesia bovis T2Bo
Subsystem of Path2Models BMID000000140622, a genome-scale metabolic model of Babesia bovis T2Bo. It holds 1 reaction and 1 gene.
The model assigns no subsystems; reactions are grouped by the KEGG pathway of their KEGG reaction, so a group may be only a fragment of its pathway. Arrows are two-way because the pipeline did not curate directions.

- H(+) + beta-D-glucose 6-phosphate(2-) + ADP <=> ATP + D-glucopyranose in the intracellular. ATP:D-glucose 6-phosphotransferase (EC 2.7.1.1, 2.7.1.2), encoded by BBOV_I000860.